A KEGG organism pathway
Organism: Mycobacteroides immunogenum (Prokaryotes > Bacteria > Actinomycetota > Mycobacteroides)
The steps and any description are KEGG's general ones. This genome's genes are matched to them by orthology.

[Reaction sequence 1]
Step 1: L-Ornithine <=> L-Glutamate 5-semialdehyde. L-Ornithine + 2-Oxoglutarate <=> L-Glutamate 5-semialdehyde + L-Glutamate (R00667, EC 2.6.1.13). Catalysed by ornithine--oxo-acid transaminase: BAB75_21945.
Step 2: L-Glutamate 5-semialdehyde <=> (S)-1-Pyrroline-5-carboxylate. L-Glutamate 5-semialdehyde <=> (S)-1-Pyrroline-5-carboxylate + H2O (R03314). Non-enzymatic.
Step 3: (S)-1-Pyrroline-5-carboxylate <=> L-Proline. L-Proline + NAD+ <=> (S)-1-Pyrroline-5-carboxylate + NADH + H+ (R01248, EC 1.5.1.2). Catalysed by pyrroline-5-carboxylate reductase: BAB75_22955. Alternatively: L-Proline + NADP+ <=> (S)-1-Pyrroline-5-carboxylate + NADPH + H+ (R01251, EC 1.5.1.2). Catalysed by pyrroline-5-carboxylate reductase: BAB75_22955.
Step 4: L-Proline => (S)-1-Pyrroline-5-carboxylate. L-Proline + Quinone <=> (S)-1-Pyrroline-5-carboxylate + Hydroquinone (R01253, EC 1.5.5.2). Catalysed by proline dehydrogenase: BAB75_07165.

[Reaction sequence 2]
Step 1: L-Glutamate => L-Glutamyl 5-phosphate. ATP + L-Glutamate <=> ADP + L-Glutamyl 5-phosphate (R00239, EC 2.7.2.11). Catalysed by glutamate 5-kinase: BAB75_08745.
Step 2: L-Glutamyl 5-phosphate => L-Glutamate 5-semialdehyde. L-Glutamate 5-semialdehyde + Orthophosphate + NADP+ <=> L-Glutamyl 5-phosphate + NADPH + H+ (R03313, EC 1.2.1.41). Catalysed by glutamate-5-semialdehyde dehydrogenase: BAB75_08770.
Step 3: L-Glutamate 5-semialdehyde <=> (S)-1-Pyrroline-5-carboxylate. L-Glutamate 5-semialdehyde <=> (S)-1-Pyrroline-5-carboxylate + H2O (R03314). Non-enzymatic.
Step 4: (S)-1-Pyrroline-5-carboxylate <=> L-Proline. Reaction R01251 (BAB75_22955), as in step 3 of reaction sequence 1.

[Reaction sequence 3 (genes listed for only part of it)]
Step 1: Putrescine => N-Acetylputrescine. Reaction R01156. No gene is listed for this step.
Step 2: N-Acetylputrescine => N4-Acetylaminobutanal. N-Acetylputrescine + H2O + Oxygen <=> N4-Acetylaminobutanal + Ammonia + Hydrogen peroxide (R04025, EC 1.4.3.4). Catalysed by monoamine oxidase: BAB75_02210, BAB75_21190.
Step 3: N4-Acetylaminobutanal => 4-Acetamidobutanoate. N4-Acetylaminobutanal + NAD+ + H2O <=> 4-Acetamidobutanoate + NADH + H+ (R05050, EC 1.2.1.3). Catalysed by aldehyde dehydrogenase (NAD+): BAB75_06635, BAB75_12775, BAB75_20785, BAB75_21615, BAB75_25370, BAB75_25980.
Step 4: 4-Acetamidobutanoate => 4-Aminobutanoate. Reaction R01987. No gene is listed for this step.

[Further reactions]
* gamma-L-Glutamylputrescine => gamma-Glutamyl-gamma-aminobutyraldehyde. gamma-L-Glutamylputrescine + H2O + Oxygen <=> gamma-Glutamyl-gamma-aminobutyraldehyde + Ammonia + Hydrogen peroxide (R07415, EC 1.4.3.-). Catalysed by gamma-glutamylputrescine oxidase: BAB75_12195.
* L-Glutamate 5-semialdehyde => L-Glutamate. L-Glutamate 5-semialdehyde + NADP+ + H2O <=> L-Glutamate + NADPH + H+ (R13148, EC 1.2.1.88). Catalysed by 1-pyrroline-5-carboxylate dehydrogenase: BAB75_07160.
* L-Arginine => L-Ornithine. L-Arginine + 2 H2O <=> L-Ornithine + CO2 + 2 Ammonia (R13308, EC 3.5.3.27). Catalysed by arginine dihydrolase: BAB75_21940.
* 4-Guanidinobutanamide => 4-Guanidinobutanoate. 4-Guanidinobutanamide + H2O <=> 4-Guanidinobutanoate + Ammonia (R03180, EC 3.5.1.4). Catalysed by amidase: BAB75_03235, BAB75_04255, BAB75_05345, BAB75_07290, BAB75_09050, BAB75_11690.
* 4-Guanidinobutanoate <=> 4-Aminobutanoate. 4-Guanidinobutanoate + H2O <=> 4-Aminobutanoate + Urea (R01990, EC 3.5.3.7). Catalysed by guanidinobutyrase: BAB75_24110.
* Agmatine => N-Carbamoylputrescine. Agmatine + H2O <=> N-Carbamoylputrescine + Ammonia (R01416, EC 3.5.3.12). Catalysed by agmatine deiminase: BAB75_03560, BAB75_13550.
* N-Carbamoylputrescine => Putrescine. N-Carbamoylputrescine + H2O <=> Putrescine + CO2 + Ammonia (R01152, EC 3.5.1.53). Catalysed by N-carbamoylputrescine amidase: BAB75_13555.
* Putrescine => 4-Aminobutyraldehyde. Putrescine + Oxygen + H2O <=> 4-Aminobutyraldehyde + Ammonia + Hydrogen peroxide (R01151, EC 1.4.3.10). Catalysed by putrescine oxidase: BAB75_24735.
* 4-Aminobutyraldehyde => 4-Aminobutanoate. 4-Aminobutyraldehyde + NADP+ + H2O <=> 4-Aminobutanoate + NADPH + H+ (R01986, EC 1.2.1.3). Catalysed by aldehyde dehydrogenase (NAD+): BAB75_06635, BAB75_12775, BAB75_20785, BAB75_21615, BAB75_25370, BAB75_25980.
* 4-Aminobutyraldehyde => 4-Aminobutanoate. 4-Aminobutyraldehyde + NAD+ + H2O <=> 4-Aminobutanoate + NADH + H+ (R02549, EC 1.2.1.3). Catalysed by aldehyde dehydrogenase (NAD+): BAB75_06635, BAB75_12775, BAB75_20785, BAB75_21615, BAB75_25370, BAB75_25980.
* Putrescine => 4-Aminobutyraldehyde. Putrescine + 2-Oxoglutarate <=> 4-Aminobutyraldehyde + L-Glutamate (R01155, EC 2.6.1.82). Catalysed by putrescine aminotransferase: BAB75_12175.
* L-Glutamate 5-semialdehyde => L-Glutamate. L-Glutamate 5-semialdehyde + NAD+ + H2O <=> L-Glutamate + NADH + H+ (R00245, EC 1.2.1.88). Catalysed by 1-pyrroline-5-carboxylate dehydrogenase: BAB75_07160.
* (S)-1-Pyrroline-5-carboxylate => L-Glutamate. (S)-1-Pyrroline-5-carboxylate + NAD+ + 2 H2O <=> L-Glutamate + NADH + H+ (R00707, EC 1.2.1.88). Catalysed by 1-pyrroline-5-carboxylate dehydrogenase: BAB75_07160.
* L-1-Pyrroline-3-hydroxy-5-carboxylate => Hydroxyproline. Hydroxyproline + NAD+ <=> L-1-Pyrroline-3-hydroxy-5-carboxylate + NADH + H+ (R03291, EC 1.5.1.2). Catalysed by pyrroline-5-carboxylate reductase: BAB75_22955.
* L-1-Pyrroline-3-hydroxy-5-carboxylate => Hydroxyproline. Hydroxyproline + NADP+ <=> L-1-Pyrroline-3-hydroxy-5-carboxylate + NADPH + H+ (R03293, EC 1.5.1.2). Catalysed by pyrroline-5-carboxylate reductase: BAB75_22955.
* L-4-Hydroxyglutamate semialdehyde => L-erythro-4-Hydroxyglutamate. L-erythro-4-Hydroxyglutamate + NADH + H+ <=> L-4-Hydroxyglutamate semialdehyde + NAD+ + H2O (R05051, EC 1.2.1.88). Catalysed by 1-pyrroline-5-carboxylate dehydrogenase: BAB75_07160.
* L-1-Pyrroline-3-hydroxy-5-carboxylate => L-erythro-4-Hydroxyglutamate. L-1-Pyrroline-3-hydroxy-5-carboxylate + NAD+ + 2 H2O <=> L-erythro-4-Hydroxyglutamate + NADH + H+ (R04444, EC 1.2.1.88). Catalysed by 1-pyrroline-5-carboxylate dehydrogenase: BAB75_07160.
* L-1-Pyrroline-3-hydroxy-5-carboxylate => L-erythro-4-Hydroxyglutamate. L-1-Pyrroline-3-hydroxy-5-carboxylate + NADP+ + 2 H2O <=> L-erythro-4-Hydroxyglutamate + NADPH + H+ (R04445, EC 1.2.1.88). Catalysed by 1-pyrroline-5-carboxylate dehydrogenase: BAB75_07160.

The pathway described above: Arginine and proline metabolism - Mycobacteroides immunogenum
KEGG pathway miz00330
Class: Metabolism > Amino acid metabolism

[Modules complete in this genome]
* Proline biosynthesis, glutamate => proline (M00015)
* Proline degradation, proline => glutamate (M00970)
* Proline metabolism (M00972)
